Organism: Solanum tuberosum
Source: MapMan bin assignment (PLAZA 5.0)

Transporter (3):
LOC102579805, LOC102586259, LOC102600750

MapMan bin: Phytohormone action > cytokinin > transport
Identifier: 11.4.4
Parent bin: Phytohormone action > cytokinin
Child terms with annotated genes: Phytohormone action > cytokinin > transport > cytokinin transporter (ABCG14) (3)
